Organism: Cardamine hirsuta
Source: MapMan bin assignment (PLAZA 5.0)

Genes assigned to this bin (8):
CARHR023900 CARHR129890 CARHR166080 CARHR190850 CARHR197110 CARHR209540 CARHR218990 CARHR223090

MapMan bin: Cell wall organisation > hemicellulose > heteromannan > biosynthesis > mannan synthase activities > mannan synthase (CSLA)
Identifier: 21.2.3.1.1.1
Parent bin: Cell wall organisation > hemicellulose > heteromannan > biosynthesis > mannan synthase activities
